Organism: Triticum dicoccoides
Source: MapMan bin assignment (PLAZA 5.0)

Genes assigned to this bin (3):
- LOC119267180 (DEAD-box ATP-dependent RNA helicase 20)
- LOC119278047 (DEAD-box ATP-dependent RNA helicase 30-like)
- LOC119270019 (DEAD-box ATP-dependent RNA helicase 30-like)

MapMan bin: RNA processing > pre-mRNA splicing > U2-type-intron-specific major spliceosome > U1 small nuclear ribonucleoprotein particle (snRNP) > pre-mRNA splicing regulator (DDX5)
Identifier: 16.2.1.1.4
Parent bin: RNA processing > pre-mRNA splicing > U2-type-intron-specific major spliceosome > U1 small nuclear ribonucleoprotein particle (snRNP)
